Nucleotide salvage pathway in Lactobacillus parabuchneri FAM21829
Subsystem of AGORA2 Lactobacillus parabuchneri FAM21829, a genome-scale metabolic model of Lactobacillus parabuchneri FAM21829, version 2.01. It holds 4 reactions and 5 genes.
Reactions are grouped by the subsystem they have in other AGORA2 strains.

- Adenine + 5-Phospho-alpha-D-ribose 1-diphosphate → AMP + Diphosphate in the cytoplasm. Adenine Phosphoribosyltransferase (EC 2.4.2.7, 2.4.2.8), encoded by FAM21829_RS00025 or FAM21829_RS04710. Rhea 16612; KEGG R00190; MetaNetX MNXR95482.
- Guanine + 5-Phospho-alpha-D-ribose 1-diphosphate → GMP + Diphosphate in the cytoplasm. Guanine Phosphoribosyltransferase (EC 2.4.2.22, 2.4.2.7, 2.4.2.8), encoded by FAM21829_RS08175. Rhea 25427; KEGG R01229; MetaNetX MNXR100409.
- Hypoxanthine + 5-Phospho-alpha-D-ribose 1-diphosphate → IMP + Diphosphate in the cytoplasm. Hypoxanthine Phosphoribosyltransferase (Hypoxanthine) (EC 2.4.2.8), encoded by FAM21829_RS08175. Rhea 17976; KEGG R01132; MetaNetX MNXR100752.
- 5-Phospho-alpha-D-ribose 1-diphosphate + uracil → Diphosphate + UMP in the cytoplasm. uracil phosphoribosyltransferase (EC 2.4.2.9), encoded by (FAM21829_RS10785 or FAM21829_RS11925) and FAM21829_RS10785. KEGG R00966; MetaNetX MNXR105142.

Genes: FAM21829_RS00025, FAM21829_RS04710, FAM21829_RS08175, FAM21829_RS10785, FAM21829_RS11925